A KEGG organism pathway
Organism: Bremerella sp. P1 (Prokaryotes > Bacteria > Planctomycetota > Bremerella)
Derived from the reference map by orthology, which does not show that the pathway is active here.

## Genes
  PSR63_06800: TolC family protein [K12340]
  PSR63_17855: TolC family protein [K12340]
  PSR63_13455: type II secretion system F family protein [K02455]
  PSR63_13460: type II secretion system F family protein [K02455]
  PSR63_22325: type II secretion system F family protein [K02455]
  gspG (PSR63_22320): type II secretion system major pseudopilin GspG [K02456]
  PSR63_22315: prepilin-type N-terminal cleavage/methylation domain-containing protein [K02457]
  PSR63_22310: type II secretion system protein [K02458]
  PSR63_04615: ATPase, T2SS/T4P/T4SS family [K02454; EC 7.4.2.8]
  PSR63_09545: GspE/PulE family protein [K02454; EC 7.4.2.8]
  PSR63_22330: ATPase, T2SS/T4P/T4SS family [K02454; EC 7.4.2.8]
  secD (PSR63_01955): protein translocase subunit SecD [K12257]
  secE (PSR63_14025): preprotein translocase subunit SecE [K03073]
  secG (PSR63_20470): preprotein translocase subunit SecG [K03075]
  secY (PSR63_14180): preprotein translocase subunit SecY [K03076]
  yajC (PSR63_01960): preprotein translocase subunit YajC [K03210]
  PSR63_23060: YidC/Oxa1 family insertase periplasmic-domain containing protein [K03217]
  PSR63_01210: preprotein translocase subunit SecA [K03070; EC 7.4.2.8]
  PSR63_05250: SEC-C metal-binding domain-containing protein [K03070; EC 7.4.2.8]
  ftsY (PSR63_04050): signal recognition particle-docking protein FtsY [K03110]
  ffh (PSR63_16735): signal recognition particle protein [K03106; EC 3.6.5.4]
  PSR63_28075: twin-arginine translocase TatA/TatE family subunit [K03116]
  tatA (PSR63_28080): twin-arginine translocase TatA/TatE family subunit [K03116]
  tatC (PSR63_02185): twin-arginine translocase subunit TatC [K03118]
  tssI (PSR63_06700): type VI secretion system tip protein TssI/VgrG [K11904]
  PSR63_06695: type VI secretion system tube protein Hcp [K11903]
  PSR63_06835: DotU family type IV/VI secretion system protein [K11892]
  tssH (PSR63_06745): type VI secretion system ATPase TssH [K11907]
  PSR63_22405: prepilin-type N-terminal cleavage/methylation domain-containing protein

This pathway is Bacterial secretion system - Bremerella sp. P1.
KEGG pathway brem03070
Class: Environmental Information Processing > Membrane transport
